Organism: Saccharomyces kudriavzevii IFO 1802. Proteins placed by automatic annotation (unreviewed entries).

Sub-pathway: D-ribose 5-phosphate from beta-D-ribopyranose
Step 2 of 2: ribokinase (EC 2.7.1.15). Genes: YCR036W (SKUD_203509, J6EJ90)
  D-ribose + ATP = D-ribose 5-phosphate + ADP + H(+) [RHEA:13697]

Pathway: D-ribose degradation (carbohydrate metabolism) in Saccharomyces kudriavzevii IFO 1802.
